Methionine and cysteine metabolism in Clostridium baratii str Sullivan
Subsystem of AGORA2 Clostridium baratii str Sullivan, a genome-scale metabolic model of Clostridium baratii str Sullivan, version 2.01. It holds 14 reactions and 14 genes.

1. Adenosylhomocysteinase (AHC), EC 3.3.1.1
   S-Adenosyl-L-homocysteine + H2O <-> Adenosine + L-homocysteine  (cytosol)
   Genes: U729_RS09175

2. O-Acetyl-L-homoserine acetate-lyase (AHSERL3), EC 2.5.1.49
   O-Acetyl-L-homoserine + Reduced thioredoxin + thiosulfate(2-) <-> Acetate + H+ + L-homocysteine + Sulfite + Oxidized thioredoxin  (cytosol)
   Genes: U729_RS07090

3. cysteine synthase (Thiosulfate) (CYSS3r), EC 2.5.1.47
   O-Acetyl-L-serine + Reduced thioredoxin + thiosulfate(2-) <-> Acetate + L-cysteine + H+ + Sulfite + Oxidized thioredoxin  (cytosol)
   Genes: U729_RS01775

4. L-methionine-S-oxide reductase, reversible (METSOXR1r), EC 1.8.4.13, 1.8.4.14
   L-Methionine Sulfoxide + Reduced thioredoxin <-> H2O + L-methionine + Oxidized thioredoxin  (cytosol)
   Genes: U729_RS04725

5. Methionine Adenosyltransferase (METAT), EC 2.5.1.6
   ATP + H2O + L-methionine -> S-Adenosyl-L-methionine + phosphate + Diphosphate  (cytosol)
   Genes: U729_RS08095

6. 5-MethyltetrahydrofolateL-homocysteine S-methyltransferase (METSr), EC 2.1.1.13
   5-Methyltetrahydrofolate + L-homocysteine <-> H+ + L-methionine + 5,6,7,8-Tetrahydrofolate  (cytosol)
   Genes: U729_RS09465 or U729_RS09460

7. S-adenosylhomocysteine nucleosidase reversible (AHCYSNS_r), EC 3.2.2.9
   S-Adenosyl-L-homocysteine + H2O <-> Adenine + S-Ribosyl-L-homocysteine  (cytosol)
   Genes: (U729_RS07110 or U729_RS04465) and (U729_RS07110 or U729_RS04465)

8. S-ribosylhomocysteine cleavage enzyme (RHCCE), EC 4.4.1.21
   S-Ribosyl-L-homocysteine -> 4,5-dihydroxy-2,3-pentanedione + L-homocysteine  (cytosol)
   Genes: U729_RS09455

9. O-acetylhomoserine (thiol)-lyase (AHSERL2), EC 2.5.1.49
   O-Acetyl-L-homoserine + Hydrogen sulfide -> Acetate + H+ + L-homocysteine  (cytosol)
   Genes: U729_RS07090

10. homoserine O-succinyltransferase (HSST), EC 2.3.1.46
   L-homoserine + Succinyl-CoA -> CoA + O-Succinyl-L-homoserine  (cytosol)
   Genes: U729_RS00760

11. O-succinylhomoserine lyase (H2S), irreversible (SHSL2), EC 4.2.99.9
   Hydrogen sulfide + O-Succinyl-L-homoserine -> H+ + L-homocysteine + Succinate  (cytosol)
   Genes: U729_RS07090

12. Serine acetyltransferase (EC 2.3.1.30) (SERATi)
   Acetyl-CoA + L-serine -> O-Acetyl-L-serine + CoA  (cytosol)
   Genes: U729_RS01770

13. cysteine synthase (CYSS), EC 2.5.1.47
   O-Acetyl-L-serine + Hydrogen sulfide -> Acetate + L-cysteine + H+  (cytosol)
   Genes: U729_RS01775

14. L-Serine Ammonia-Lyase Ec:4.3.1.17 (r0060)
   L-serine -> Ammonium + Pyruvate  (cytosol)
   Genes: U729_RS01930 and U729_RS01925

Genes: U729_RS09175, U729_RS07110, U729_RS04465, U729_RS07090, U729_RS01775, U729_RS00760, U729_RS08095, U729_RS04725, U729_RS09465, U729_RS09460, U729_RS09455, U729_RS01770, U729_RS01930, U729_RS01925